Pathway: Base excision repair - Shewanella khirikhana
KEGG pathway skh03410
Organism: Shewanella khirikhana (Prokaryotes > Bacteria > other Gammaproteobacteria > Shewanella)
Derived from the reference map by orthology, which does not show that the pathway is active here.
Class: Genetic Information Processing > Replication and repair

Base excision repair (BER) is the predominant DNA damage repair pathway for the processing of small base lesions, derived from oxidation and alkylation damages. BER is normally defined as DNA repair initiated by lesion-specific DNA glycosylases and completed by either of the two sub-pathways: short-patch BER where only one nucleotide is replaced and long-patch BER where 2-13 nucleotides are replaced. Each sub-pathway of BER relies on the formation of protein complexes that assemble at the site of the DNA lesion and facilitate repair in a coordinated fashion. This process of complex formation appears to provide an increase in specificity and efficiency to the BER pathway, thereby facilitating the maintenance of genome integrity by preventing the accumulation of highly toxic repair intermediates.

## Genes
  nth (STH12_01526): Endonuclease III [K10773; EC 3.2.2.-, 4.2.99.18]
  ung_1 (STH12_00796): Uracil-DNA glycosylase [K03648; EC 3.2.2.27]
  ung_2 (STH12_02709): Uracil-DNA glycosylase [K03648; EC 3.2.2.27]
  mutY (STH12_02272): A/G-specific adenine glycosylase [K03575; EC 3.2.2.31]
  mutM (STH12_03793): Formamidopyrimidine-DNA glycosylase [K10563; EC 3.2.2.23, 4.2.99.18]
  alkA (STH12_01944): DNA-3-methyladenine glycosylase 2 [K13529; EC 3.2.2.21]
  tag (STH12_03679): DNA-3-methyladenine glycosylase 1 [K01246; EC 3.2.2.20]
  xthA (STH12_01873): Exodeoxyribonuclease III [K01142; EC 3.1.11.2]
  polA (STH12_03763): DNA polymerase I [K02335; EC 2.7.7.7]
  recJ (STH12_02610): Single-stranded-DNA-specific exonuclease RecJ [K07462; EC 3.1.-.-]
  ligA_1 (STH12_01159): DNA ligase [K01972; EC 6.5.1.2]
